Target: RAD9A
Organism: Homo sapiens
Evidence: text mining, prediction, high-throughput screens or automatic expansion of pathway diagrams; not curated as such by hand
Identifier: Q99638
Protein name: Cell cycle checkpoint control protein RAD9A

Text-mined or predicted regulation:
PRKDC (DNA-dependent protein kinase catalytic subunit) acts on RAD9A [NetworKIN; PMID 17570479]
SP1 (Transcription factor Sp1) induces transcription of RAD9A [ExTRI; PMID 16204032]
Transcription factors without a cited paper, each regulates transcription of RAD9A: ATF3 [ENCODE-proximal, HOCOMOCO, ReMap, DoRothEA confidence C]; CTCF, EGR1, ETS1, HNF4A, TFAP2C [PAZAR, DoRothEA confidence D]; CXXC4, ETV1, HMGN3, KLF1, KLF13, MAZ, MBD3, MYNN, NEUROD1, NFE2L2, NFYB, NR1H2, NRF1, PRDM14, RFX2, SIX5, SOX9, SREBF1, SREBF2, TFDP1, THAP1, ZBTB11, ZHX1, ZHX2 [ReMap, DoRothEA confidence D]; E2F4 [PAZAR, ReMap, DoRothEA confidence B]; E2F6 [ENCODE-proximal, ReMap, DoRothEA confidence D]; FOS [ENCODE-proximal, PAZAR, DoRothEA confidence D]; MAX, NFE2, USF1 [ENCODE-proximal]; MITF [HOCOMOCO, JASPAR, PAZAR, DoRothEA confidence C]; USF2 [ENCODE-proximal, HOCOMOCO, JASPAR, ReMap, DoRothEA confidence C]
Phosphorylation at Ser272 by PRKDC [KEA; PMID 17570479]